Aminoacyl-tRNA biosynthesis in unclassified Christensenellaceae-Catabacteriaceae (metagenomic species pangenome msp_1172)
Subsystem of Gut microbiome atlas model msp_1172, a genome-scale metabolic model of unclassified Christensenellaceae-Catabacteriaceae (metagenomic species pangenome msp_1172). It holds 12 reactions.
The model file names no subsystems; reactions are grouped by the subsystem or pathway that their identifiers have in BiGG, VMH, KEGG or MetaCyc, so a group may be only a fragment of its pathway.

1. L-Tyrosine:tRNA(Tyr) ligase (AMP-forming), EC 6.1.1.1
   ATP + H+ + L-Tyrosine + tRNA(Tyr) -> PPi + AMP + L-Tyrosyl-tRNA(Tyr)  (cytosol)

2. L-Alanine:tRNA(Ala) ligase (AMP-forming), EC 6.1.1.7
   ATP + L-Alanine + H+ + tRNA(Ala) -> PPi + AMP + L-Alanyl-tRNA  (cytosol)

3. L-Arginine:tRNA(Arg) ligase (AMP-forming), EC 6.1.1.19
   ATP + L-Arginine + H+ + tRNA(Arg) -> PPi + AMP + L-Arginyl-tRNA  (cytosol)

4. L-Asparagine:tRNA(Asn) ligase (AMP-forming), EC 6.1.1.22
   ATP + H+ + L-Asparagine + tRNA(Asn) -> PPi + AMP + Asn-tRNA(Asn)  (cytosol)

5. L-Glutamine:tRNA(Gln) ligase (AMP-forming), EC 6.1.1.18
   ATP + L-Glutamine + H+ + tRNA(Gln) -> PPi + AMP + Gln-tRNA(Gln)  (cytosol)

6. L-Histidine:tRNA(His) ligase (AMP-forming), EC 6.1.1.21
   ATP + H+ + L-Histidine + tRNA(His) -> PPi + AMP + L-Histidyl-tRNA(His)  (cytosol)

7. L-Isoleucine:tRNA(Ile) ligase (AMP-forming), EC 6.1.1.5
   ATP + H+ + L-Isoleucine + tRNA(Ile) -> PPi + AMP + L-Isoleucyl-tRNA(Ile)  (cytosol)

8. L-Leucine:tRNA(Leu) ligase (AMP-forming), EC 6.1.1.4
   ATP + H+ + L-Leucine + tRNA(Leu) -> PPi + AMP + L-Leucyl-tRNA  (cytosol)

9. L-Phenylalanine:tRNA(Ala) ligase (AMP-forming), EC 6.1.1.20
   ATP + L-Phenylalanine + H+ + tRNA(Phe) -> PPi + AMP + L-Phenylalanyl-tRNA(Phe)  (cytosol)

10. L-Serine:tRNA(Ser) ligase (AMP-forming), EC 6.1.1.11
   ATP + L-Serine + tRNA(Ser) -> PPi + AMP + L-Seryl-tRNA(Ser)  (cytosol)

11. L-Tryptophan -tRNA(Trp) ligase (AMP-forming), EC 6.1.1.2
   ATP + L-Tryptophan + H+ + tRNA(Trp) -> PPi + AMP + L-Tryptophanyl-tRNA(Trp)  (cytosol)

12. L-Valine:tRNAVal ligase (AMP-forming), EC 6.1.1.9
   ATP + H+ + L-Valine + tRNA(Val) -> PPi + AMP + L-Valyl-tRNA(Val)  (cytosol)